Pyridoxal 5'-phosphate salvage in Dyadobacter luteus

Class: Cofactor metabolism. Proteins placed by automatic annotation (unreviewed entries).

Sub-pathway: pyridoxal 5'-phosphate from pyridoxine 5'-phosphate
Step 1 of 1: pyridoxal 5'-phosphate synthase (EC 1.4.3.5). Genes: pdxH (DSL64_00280, A0A3D8YGQ8)
  pyridoxine 5'-phosphate + O2 = pyridoxal 5'-phosphate + H2O2 [RHEA:15149]
  pyridoxamine 5'-phosphate + O2 + H2O = pyridoxal 5'-phosphate + H2O2 + NH4(+) [RHEA:15817]
